Protein pupylation in Mycobacterium innocens

Class: Protein modification. Proteins placed by automatic annotation (unreviewed entries).

Other members. Genes: pafA (LAUMK13_03001, A0A498Q7G3)
